Chorismate biosynthesis in Porphyromonas catoniae ATCC 51270

Class: Metabolic intermediate biosynthesis. Proteins placed by automatic annotation (unreviewed entries).

Sub-pathway: chorismate from D-erythrose 4-phosphate and phosphoenolpyruvate
Step 3 of 7: 3-dehydroquinate dehydratase (EC 4.2.1.10). Genes: aroQ (HMPREF0636_1389, Z4WZD9)
  3-dehydroquinate = 3-dehydroshikimate + H2O [RHEA:21096]
Step 5 of 7: shikimate kinase (EC 2.7.1.71). Genes: aroK (HMPREF0636_1119, Z4WUR0)
  shikimate + ATP = 3-phosphoshikimate + ADP + H(+) [RHEA:13121]
Step 6 of 7: 3-phosphoshikimate 1-carboxyvinyltransferase (EC 2.5.1.19). Genes: HMPREF0636_1257 (Z4WZ57)
  3-phosphoshikimate + phosphoenolpyruvate = 5-O-(1-carboxyvinyl)-3-phosphoshikimate + phosphate [RHEA:21256]
Step 7 of 7: chorismate synthase (EC 4.2.3.5). Genes: aroC (HMPREF0636_0453, Z4WUM7)
  5-O-(1-carboxyvinyl)-3-phosphoshikimate = chorismate + phosphate [RHEA:21020]
